XMP biosynthesis via de novo pathway in Stenotrophomonas acidaminiphila

Class: Purine metabolism. Proteins placed by automatic annotation (unreviewed entries).

Sub-pathway: XMP from IMP
Step 1 of 1: IMP dehydrogenase (EC 1.1.1.205). Genes: guaB (AOT14_21640, A0A0R0DU53)
  IMP + NAD(+) + H2O = XMP + NADH + H(+) [RHEA:11708]
